Organism: Utricularia gibba
Source: MapMan bin assignment (PLAZA 5.0)

Subgroup 1 (246):
unitig_8.g3196, unitig_27.g25257, unitig_62.g23168, unitig_21.g20768, unitig_21.g20439, unitig_749.g13489, unitig_0.g2574, unitig_46.g18483, unitig_8.g3599, unitig_8.g3278, unitig_27.g25158, unitig_0.g2853, unitig_21.g20646, unitig_0.g439, unitig_27.g25280, unitig_899.g14913, unitig_52.g17356, unitig_699.g19787, unitig_699.g19669, unitig_8.g3374, unitig_26.g9517, unitig_22.g5537, unitig_22.g5584, unitig_748.g7361, unitig_750.g28407,
unitig_22.g5142, unitig_52.g17374, unitig_899.g15649, unitig_22.g5343, unitig_0.g2287, unitig_578.g16359, unitig_899.g15180, unitig_8.g3088, unitig_26.g9311, unitig_26.g9701, unitig_60.g25455, unitig_32.g10790, unitig_747.g21682, unitig_32.g11125, unitig_37.g12447, unitig_62.g23459, unitig_60.g25689, unitig_26.g8942, unitig_8.g5028, unitig_747.g21537, unitig_699.g19724, unitig_748.g8108, unitig_744.g24163, unitig_46.g18245, unitig_52.g17130,
unitig_747.g21534, unitig_749.g13228, unitig_749.g13971, unitig_578.g16601, unitig_8.g3861, unitig_744.g24185, unitig_52.g17621, unitig_22.g5136, unitig_21.g20671, unitig_899.g14557, unitig_27.g25174, unitig_747.g21810, unitig_21.g20454, unitig_744.g24083, unitig_22.g5848, unitig_8.g3089, unitig_26.g8856, unitig_749.g13567, unitig_26.g9197, unitig_748.g7358, unitig_60.g25556, unitig_747.g21837, unitig_62.g23089, unitig_22.g6676, unitig_747.g21514,
unitig_37.g12792, unitig_46.g18519, unitig_22.g5708, unitig_578.g15810, unitig_578.g16318, unitig_46.g18730, unitig_22.g6419, unitig_32.g10847, unitig_8.g3091, unitig_27.g25026, unitig_699.g19593, unitig_26.g10281, unitig_26.g8851, unitig_899.g15496, unitig_26.g10076, unitig_0.g2782, unitig_0.g1333, unitig_32.g11504, unitig_6.g29265, unitig_748.g8365, unitig_748.g7483, unitig_736.g22351, unitig_21.g20300, unitig_750.g28481, unitig_37.g12742,
unitig_578.g15807, unitig_32.g11530, unitig_27.g25132, unitig_26.g9788, unitig_37.g12672, unitig_62.g23283, unitig_26.g9561, unitig_62.g23728, unitig_748.g8432, unitig_749.g13599, unitig_749.g13566, unitig_699.g19472, unitig_899.g15359, unitig_22.g6518, unitig_699.g19531, unitig_8.g4776, unitig_8.g3145, unitig_62.g23725, unitig_744.g24406, unitig_746.g26638, unitig_699.g19552, unitig_748.g6975, unitig_744.g24228, unitig_746.g26722, unitig_899.g15132,
unitig_62.g23672, unitig_21.g20252, unitig_578.g16160, unitig_26.g10375, unitig_26.g9214, unitig_22.g6627, unitig_8.g3807, unitig_699.g19951, unitig_26.g8791, unitig_37.g12518, unitig_8.g3990, unitig_744.g24244, unitig_0.g2387, unitig_62.g23304, unitig_899.g15580, unitig_21.g20696, unitig_578.g15818, unitig_748.g8676, unitig_8.g3555, unitig_899.g15295, unitig_88.g27693, unitig_578.g16464, unitig_26.g10190, unitig_749.g14358, unitig_899.g15468,
unitig_37.g12057, unitig_748.g8171, unitig_578.g16239, unitig_578.g16389, unitig_22.g5709, unitig_60.g25799, unitig_0.g2351, unitig_52.g17204, unitig_0.g2459, unitig_46.g18405, unitig_85.g27217, unitig_749.g13538, unitig_0.g80, unitig_0.g438, unitig_0.g2317, unitig_52.g17719, unitig_899.g15257, unitig_26.g8960, unitig_748.g8649, unitig_21.g20459, unitig_744.g24686, unitig_37.g12640, unitig_27.g25114, unitig_52.g17601, unitig_899.g14789,
unitig_85.g27229, unitig_747.g21429, unitig_22.g5456, unitig_747.g21904, unitig_37.g12771, unitig_32.g11675, unitig_578.g16485, unitig_37.g12207, unitig_749.g13533, unitig_744.g24395, unitig_21.g20739, unitig_744.g24671, unitig_746.g26626, unitig_699.g19523, unitig_62.g23844, unitig_8.g4104, unitig_32.g11837, unitig_749.g13957, unitig_578.g16537, unitig_749.g14270, unitig_26.g9967, unitig_52.g16859, unitig_6.g29266, unitig_46.g18414, unitig_52.g17113,
unitig_32.g11053, unitig_22.g5448, unitig_749.g13822, unitig_8.g4976, unitig_578.g16702, unitig_22.g6786, unitig_8.g4707, unitig_26.g9482, unitig_0.g1351, unitig_578.g16720, unitig_32.g10943, unitig_747.g21428, unitig_746.g26571, unitig_8.g4732, unitig_22.g5828, unitig_85.g27231, unitig_0.g2077, unitig_52.g17384, unitig_8.g3840, unitig_26.g9949, unitig_26.g9519, unitig_21.g20453, unitig_8.g4943, unitig_26.g9460, unitig_26.g10302,
unitig_0.g578, unitig_26.g8911, unitig_37.g12662, unitig_52.g17060, unitig_699.g19942, unitig_0.g1806, unitig_578.g16266, unitig_22.g6343, unitig_899.g15499, unitig_27.g25016, unitig_748.g8207, unitig_748.g8360, unitig_748.g7574, unitig_748.g7467, unitig_46.g18027, unitig_22.g6512, unitig_32.g11824, unitig_52.g17350, unitig_22.g5600, unitig_26.g9624, unitig_747.g21536

SUMO (13):
unitig_22.g6250, unitig_747.g22006, unitig_46.g18231, unitig_747.g21303, unitig_747.g21304, unitig_744.g24559, unitig_0.g57, unitig_21.g20793, unitig_52.g17127, unitig_0.g1986, unitig_747.g21579, unitig_747.g21652, unitig_0.g58

RUB/NEDD8 (8):
unitig_0.g729, unitig_21.g20999, unitig_578.g16721, unitig_61.g26121, unitig_699.g19433, unitig_744.g24504, unitig_748.g8344, unitig_85.g27234

HUB (2):
unitig_747.g21994, unitig_0.g1511

MUB (15):
unitig_0.g1340, unitig_0.g1913, unitig_0.g212, unitig_0.g2147, unitig_0.g2759, unitig_26.g9874, unitig_32.g11171, unitig_32.g11774, unitig_578.g16209, unitig_61.g26428, unitig_747.g21442, unitig_748.g7082, unitig_748.g7118, unitig_748.g7737, unitig_749.g13888

UFM (4):
unitig_37.g12679, unitig_37.g12684, unitig_46.g18225, unitig_8.g4867

URM (1):
unitig_37.g12884

Cullin-based ubiquitylation complexes (89):
unitig_92.g28164, unitig_0.g602, unitig_749.g13987, unitig_52.g17169, unitig_92.g28262, unitig_21.g20612, unitig_748.g7689, unitig_0.g2629, unitig_26.g9909, unitig_8.g3541, unitig_8.g3341, unitig_8.g4667, unitig_21.g20225, unitig_26.g9911, unitig_736.g22264, unitig_62.g23232, unitig_749.g13642, unitig_82.g27082, unitig_62.g23507, unitig_899.g14549, unitig_699.g19229, unitig_22.g5444, unitig_749.g13929, unitig_60.g25412, unitig_62.g23688,
unitig_22.g6337, unitig_747.g21324, unitig_749.g13526, unitig_62.g23661, unitig_749.g13800, unitig_37.g12833, unitig_744.g24206, unitig_0.g2579, unitig_26.g8959, unitig_899.g15112, unitig_21.g20999, unitig_749.g13403, unitig_26.g9371, unitig_744.g24531, unitig_0.g2110, unitig_578.g16540, unitig_27.g24934, unitig_8.g3879, unitig_749.g13401, unitig_749.g13805, unitig_21.g20474, unitig_22.g6310, unitig_736.g22723, unitig_744.g24216, unitig_744.g24700,
unitig_22.g5687, unitig_26.g9992, unitig_61.g26081, unitig_8.g3638, unitig_747.g21918, unitig_26.g9699, unitig_749.g13932, unitig_22.g6729, unitig_8.g4669, unitig_27.g25225, unitig_748.g8031, unitig_26.g9020, unitig_26.g8888, unitig_8.g4670, unitig_60.g25603, unitig_899.g14814, unitig_8.g4774, unitig_0.g929, unitig_744.g24516, unitig_22.g5466, unitig_736.g22575, unitig_8.g3800, unitig_22.g6309, unitig_90.g27490, unitig_62.g23803,
unitig_37.g12952, unitig_748.g8392, unitig_52.g17181, unitig_21.g20268, unitig_699.g19433, unitig_90.g27458, unitig_8.g5033, unitig_88.g27823, unitig_37.g12094, unitig_744.g23984, unitig_37.g12047, unitig_27.g25019, unitig_32.g10774, unitig_748.g8604

MapMan bin: Protein homeostasis > ubiquitin-proteasome system > ubiquitin-fold protein conjugation
Identifier: 19.2.2
Parent bin: Protein homeostasis > ubiquitin-proteasome system
Child terms with annotated genes: Protein homeostasis > ubiquitin-proteasome system > ubiquitin-fold protein conjugation > ubiquitin conjugation (ubiquitylation) (246); Protein homeostasis > ubiquitin-proteasome system > ubiquitin-fold protein conjugation > SUMO conjugation (sumoylation) (13); Protein homeostasis > ubiquitin-proteasome system > ubiquitin-fold protein conjugation > RUB/NEDD8 conjugation (neddylation) (8); Protein homeostasis > ubiquitin-proteasome system > ubiquitin-fold protein conjugation > HUB conjugation (2); Protein homeostasis > ubiquitin-proteasome system > ubiquitin-fold protein conjugation > MUB conjugation (15); Protein homeostasis > ubiquitin-proteasome system > ubiquitin-fold protein conjugation > UFM conjugation (4); Protein homeostasis > ubiquitin-proteasome system > ubiquitin-fold protein conjugation > URM conjugation (1); Protein homeostasis > ubiquitin-proteasome system > ubiquitin-fold protein conjugation > Cullin-based ubiquitylation complexes (89)
